Organism: Manihot esculenta
Source: MapMan bin assignment (MapMan store resource 540)

Genes assigned to this bin (3):
- LOC110613200 (PHD finger-like domain-containing protein 5A)
- LOC110623130 (PHD finger-like domain-containing protein 5A)
- LOC110608732 (PHD finger-like domain-containing protein 5A)

MapMan bin: RNA processing > pre-RNA splicing > U2-type-intron-specific major spliceosome > U2 small nuclear ribonucleoprotein particle (snRNP) > splicing factor 3B complex > component SF3B7/SAP14b
Identifier: 16.1.1.2.4.7
Parent bin: RNA processing > pre-RNA splicing > U2-type-intron-specific major spliceosome > U2 small nuclear ribonucleoprotein particle (snRNP) > splicing factor 3B complex
